AGORA2 Corynebacterium ihumii GD7: genome-scale metabolic model of Corynebacterium ihumii GD7 (version 2.01)
AGORA2 reconstructs the metabolism of human-associated microbes: drafts from KBase/ModelSEED refined with the DEMETER pipeline (Heinken et al. 2023, PMID 36658342).

The model has 990 reactions, 937 metabolites and 505 genes. Metabolites by compartment: cytosol 828, extracellular space 109.

Subsystems (reactions, genes):
- Glycerophospholipid metabolism: 123, 15
- Exchange/demand reaction: 121, 100
- Transport, extracellular: 116, 54
- Fatty acid synthesis: 68, 5
- Cell wall biosynthesis: 54, 15
- Nucleotide interconversion: 40, 22
- Glycolysis/gluconeogenesis: 24, 20
- Valine, leucine, and isoleucine metabolism: 22, 11
- Folate metabolism: 21, 16
- Peptide metabolism: 18, 5
- Ubiquinone and other terpenoid-quinone biosynthesis: 18, 4
- Terpenoid backbone biosynthesis: 18, 9
- Citric acid cycle: 17, 8
- Pentose phosphate pathway: 17, 11
- Arginine and proline metabolism: 15, 9
- Methionine and cysteine metabolism: 14, 11
- Starch and sucrose metabolism: 13, 4
- Glycine, serine, alanine, and threonine metabolism: 13, 15
- Pyruvate metabolism: 12, 13
- Purine synthesis: 12, 13
- Vitamin B12 metabolism: 11, 3
- Reactions with no subsystem: 11, 15
- CoA synthesis: 10, 9
- Aminosugar metabolism: 10, 9
- Vitamin B2 metabolism: 10, 9
- Phenylalanine metabolism: 10, 9
- Heme synthesis: 10, 9
- Vitamin B6 metabolism: 9, 5
- Thiamine metabolism: 9, 9
- Fructose and mannose metabolism: 9, 5
- Pyrimidine synthesis: 8, 12
- NAD metabolism: 8, 9
- Alanine and aspartate metabolism: 7, 6
- Glutamate metabolism: 7, 6
- Histidine metabolism: 7, 7
- Butanoate metabolism: 6, 4
- Tryptophan metabolism: 6, 4
- Pyrimidine catabolism: 6, 4
- Urea cycle: 5, 4
- Biotin metabolism: 5, 7
- Lysine metabolism: 5, 6
- Glyoxylate and dicarboxylate metabolism: 5, 5
- Purine catabolism: 4, 9
- Propanoate metabolism: 4, 8
- Pentose and glucuronate interconversions: 4, 1
- Beta-alanine metabolism: 4, 2
- Nucleotide salvage pathway: 4, 4
- Sulfur metabolism: 4, 6
- Galactose metabolism: 4, 4
- Cholesterol metabolism: 3, 2
- Tyrosine metabolism: 3, 2
- ROS detoxification: 3, 4
- Unassigned: 3, 2
- Aminobenzoate degradation: 2, 4
- Glutathione metabolism: 2, 5
- Nucleotide sugar metabolism: 2, 2
- tRNA Charging: 2, 2
- Nitrogen metabolism: 2, 2
- Others: 2, 3
- Plant polysaccharide degradation: 2, 0
- Tetrahydrobiopterin metabolism: 1, 1
- Miscellaneous: 1, 1
- Fatty acid oxidation: 1, 0
- Oxidative phosphorylation: 1, 1
- Lipopolysaccharide biosynthesis: 1, 1
- Bile acid synthesis: 1, 0